Sec pathway in Thalassococcus S3

Genome GCF_004216475.1 (Alphaproteobacteria); 8 of 9 orthologous groups present.

- SecA, Preprotein translocase subunit SecA (COG0653): CFI11_RS23080 (WP_130409830.1, 897 aa)
- SecB, Preprotein translocase subunit SecB (COG1952): CFI11_RS00025 (WP_130409883.1, 170 aa)
- SecE, Preprotein translocase subunit SecE (COG0690): CFI11_RS02460 (WP_130402728.1, 66 aa)
- SecG, Protein translocase subunit SecG (COG1314): CFI11_RS16195 (WP_130407765.1, 123 aa)
- SecY, Preprotein translocase subunit SecY (COG0201): CFI11_RS02710 (WP_130402816.1, 454 aa)
- Srp, Signal recognition particle GTPase Srp/Ffh (COG0541): CFI11_RS01710 (WP_130402452.1, 500 aa)
- FtsY, Signal recognition particle GTPase FtsY (COG0552): CFI11_RS16040 (WP_130407711.1, 400 aa)
- YidC, Membrane protein insertase Oxa1/YidC/SpoIIIJ (COG0706): CFI11_RS02820 (WP_130402858.1, 606 aa)
Not found in this genome: Oxa1 (COG1422)
